Pathway: O-Antigen nucleotide sugar biosynthesis - Borrelia turicatae
KEGG pathway btu00541
Organism: Borrelia turicatae (Prokaryotes > Bacteria > Spirochaetota > Borrelia)
The steps and any description are KEGG's general ones. This genome's genes are matched to them by orthology.
Class: Metabolism > Glycan biosynthesis and metabolism

## Reactions
- D-Glucose 1-phosphate <=> UDP-glucose. UTP + D-Glucose 1-phosphate <=> Diphosphate + UDP-glucose (R00289, EC 2.7.7.9). Catalysed by UTP--glucose-1-phosphate uridylyltransferase: BT0207, BT0003.

## Other genes on the map
- BT0444: UDP-glucuronate 4-epimerase [K08679; EC 5.1.3.6]
- BT0407: mannose-6-phosphate isomerase [K01809; EC 5.3.1.8]
- BT0835: phosphoglucomutase [K01840; EC 5.4.2.8]
